# Clec4a3
Organism: Mus musculus (translated from human by orthology)
Evidence: text mining, prediction, high-throughput screens or automatic expansion of pathway diagrams; not curated as such by hand
Identifier: Q8JZX6

Text-mined or predicted regulation:
1. Transcription factors without a cited paper, each regulates transcription of Clec4a3: Ctcf [PAZAR, DoRothEA confidence D]